Organism: Pseudomonas batumici. Proteins placed by automatic annotation (unreviewed entries).

Sub-pathway: UDP-N-acetyl-alpha-D-glucosamine from N-acetyl-alpha-D-glucosamine 1-phosphate
Step 1 of 1: UDP-N-acetylglucosamine diphosphorylase (EC 2.7.7.23); glucosamine-1-phosphate N-acetyltransferase (EC 2.3.1.157). Genes: glmU (UCMB321_5510, A0A0C2I1H0)
  N-acetyl-alpha-D-glucosamine 1-phosphate + UTP + H(+) = UDP-N-acetyl-alpha-D-glucosamine + diphosphate [RHEA:13509]
  alpha-D-glucosamine 1-phosphate + acetyl-CoA = N-acetyl-alpha-D-glucosamine 1-phosphate + CoA + H(+) [RHEA:13725]

Pathway: UDP-N-acetyl-alpha-D-glucosamine biosynthesis (nucleotide-sugar biosynthesis) in Pseudomonas batumici.
